One subsystem of EMBL GEMs Chryseobacterium wanjuense DSM 17724, a genome-scale metabolic model of Chryseobacterium wanjuense DSM 17724: 9 reactions and 1 gene.
The model file names no subsystems; reactions are grouped by the subsystem or pathway that their identifiers have in BiGG, VMH, KEGG or MetaCyc, so a group may be only a fragment of its pathway.

1. 4-hydroxybenzoate--coenzyme A ligase, EC 6.2.1.27
   4-Hydroxybenzoate + ATP + CoA → AMP + Diphosphate + 4 hydroxybenoyl CoA  (cytosol)

2. Succinyl:4-hydroxybenzoate CoA transferase
   4-Hydroxybenzoate + Succinyl-CoA ⇌ Succinate + 4 hydroxybenoyl CoA  (cytosol)
   Genes: WP_089795239.1

3. Benzylsuccinate CoA-transferase, EC 2.8.3.15
   Succinyl-CoA + Benzylsuccinate ⇌ Succinate + Benzylsuccinyl-CoA  (cytosol)

4. Succinyl:benzoate CoA transferase
   4 H+ + Succinyl-CoA + Benzoate ⇌ Succinate + Benzoyl-CoA  (cytosol)
   Genes: WP_089795239.1

5. Benzoylsuccinyl-CoA thiolase
   CoA + 4 H+ + O-Succinylbenzoyl-CoA ⇌ Succinyl-CoA + Benzoyl-CoA  (cytosol)

6. Benzylsuccinyl-CoA dehydrogenase
   FADH2 + E-Phenylitaconyl-CoA → FAD + Benzylsuccinyl-CoA  (cytosol)

7. Benzylsuccinate synthase, EC 4.1.99.11
   Fumarate + Toluene ⇌ Benzylsuccinate  (cytosol)

8. Phenylitaconyl-CoA hydratase, EC 4.2.1.-
   H2O + E-Phenylitaconyl-CoA ⇌ (Hydroxymethylphenyl)succinyl-CoA  (cytosol)

9. 2-[hydroxy(phenyl)methyl]-succinyl-CoA dehydrogenase
   NAD+ + (Hydroxymethylphenyl)succinyl-CoA ⇌ H+ + NADH + O-Succinylbenzoyl-CoA  (cytosol)

Subsystem: Aromatic Compound degradation